Organism: Dictyostelium discoideum

Inferred computationally, by protein orthology, from the curated human pathway; names of forms and residue numbers follow that pathway's proteins.

Steps:

Reaction 1: ABCD4:LMBRD1 transports RCbl from lysosomal lumen to cytosol (gut mucosal cells)
Inputs: RCbl [lysosomal lumen] + H2O [cytosol] + ATP [cytosol]
Outputs: Pi [cytosol] + RCbl [cytosol] + ADP [cytosol]
Enzyme or catalyst: ABCD4:LMBRD1 [lysosomal membrane], ABC-type vitamin B12 transporter activity (active unit: ABCD4 (abcD3)) (EC 7.6.2.8)
Where:
  RCbl = R-cob(III)alamin
  ABCD4:LMBRD1 = complex of LMBRD1, ABCD4 (abcD3)
References, PMID: 19136951, 4001945, 27456980, 33845046, 22922874
Leads on, in another pathway, to: ABCC1 transports cytosolic RCbl to extracellular region

Members (2): abcD3, lmbrd1

Pathway: Uptake of dietary cobalamins into enterocytes
Reactome R-DDI-9758881; GO: cobalamin transport (GO:0015889)

Part of: Cobalamin (Cbl, vitamin B12) transport and metabolism

References, PMID: 19832808, 22547309, 33797888